Organism: Aminomonas paucivorans DSM 12260. Proteins placed by automatic annotation (unreviewed entries).

Member: glucose-1-phosphate adenylyltransferase (EC 2.7.7.27). Genes: glgC (Apau_1787, E3CVL2)
  alpha-D-glucose 1-phosphate + ATP + H(+) = ADP-alpha-D-glucose + diphosphate [RHEA:12120]
Member: starch synthase (EC 2.4.1.21). Genes: glgA (Apau_1786, E3CVL1)
  [(1->4)-alpha-D-glucosyl](n) + ADP-alpha-D-glucose = [(1->4)-alpha-D-glucosyl](n+1) + ADP + H(+) [RHEA:18189]
Other members. Genes: glgB (Apau_2156, E3CYX2)

Pathway: glycogen biosynthesis (glycan biosynthesis) in Aminomonas paucivorans DSM 12260.
